A KEGG organism pathway
Organism: Planctobacterium marinum (Prokaryotes > Bacteria > other Gammaproteobacteria > Planctobacterium)
Projected from a reference pathway through KEGG orthologs, so not all of it need apply to this organism.
Only part of this genome's gene assignments is listed here.

Reaction sequence 1 (genes listed for only part of it)
(1) Palmitoyl-CoA => trans-Hexadec-2-enoyl-CoA. Palmitoyl-CoA + FAD <=> trans-Hexadec-2-enoyl-CoA + FADH2 (R01279, EC 1.3.8.7, 1.3.99.-). Catalysed by acyl-CoA dehydrogenase: MACH26_28930; acyl-CoA dehydrogenase: fadE2 (MACH26_22110), fadE1 (MACH26_41920).
(2) trans-Hexadec-2-enoyl-CoA <=> (S)-3-Hydroxyhexadecanoyl-CoA. (S)-3-Hydroxyhexadecanoyl-CoA <=> trans-Hexadec-2-enoyl-CoA + H2O (R04738, EC 4.2.1.17). Catalysed by 3-hydroxyacyl-CoA dehydrogenase / enoyl-CoA hydratase / 3-hydroxybutyryl-CoA epimerase: fadJ (MACH26_17360); 3-hydroxyacyl-CoA dehydrogenase / enoyl-CoA hydratase / 3-hydroxybutyryl-CoA epimerase / enoyl-CoA isomerase: fadB (MACH26_01980).
(3) (S)-3-Hydroxyhexadecanoyl-CoA <=> 3-Oxopalmitoyl-CoA. (S)-3-Hydroxyhexadecanoyl-CoA + NAD+ <=> 3-Oxopalmitoyl-CoA + NADH + H+ (R04737, EC 1.1.1.35). Catalysed by 3-hydroxyacyl-CoA dehydrogenase / enoyl-CoA hydratase / 3-hydroxybutyryl-CoA epimerase: fadJ; 3-hydroxyacyl-CoA dehydrogenase / enoyl-CoA hydratase / 3-hydroxybutyryl-CoA epimerase / enoyl-CoA isomerase: fadB.
(4) 3-Oxopalmitoyl-CoA <=> Tetradecanoyl-CoA + Acetyl-CoA. Tetradecanoyl-CoA + Acetyl-CoA <=> CoA + 3-Oxopalmitoyl-CoA (R03991, EC 2.3.1.16). Catalysed by acetyl-CoA acyltransferase: fadA (MACH26_01970), fadI (MACH26_17350).
(5) Tetradecanoyl-CoA => trans-Tetradec-2-enoyl-CoA. Tetradecanoyl-CoA + FAD <=> trans-Tetradec-2-enoyl-CoA + FADH2 (R03990, EC 1.3.8.7, 1.3.99.-). Catalysed by acyl-CoA dehydrogenase: MACH26_28930; acyl-CoA dehydrogenase: fadE2, fadE1.
(6) trans-Tetradec-2-enoyl-CoA <=> (S)-3-Hydroxytetradecanoyl-CoA. (S)-3-Hydroxytetradecanoyl-CoA <=> trans-Tetradec-2-enoyl-CoA + H2O (R04740, EC 4.2.1.17). Catalysed by 3-hydroxyacyl-CoA dehydrogenase / enoyl-CoA hydratase / 3-hydroxybutyryl-CoA epimerase: fadJ; 3-hydroxyacyl-CoA dehydrogenase / enoyl-CoA hydratase / 3-hydroxybutyryl-CoA epimerase / enoyl-CoA isomerase: fadB.
(7) (S)-3-Hydroxytetradecanoyl-CoA <=> 3-Oxotetradecanoyl-CoA. (S)-3-Hydroxytetradecanoyl-CoA + NAD+ <=> 3-Oxotetradecanoyl-CoA + NADH (R04739, EC 1.1.1.35). Catalysed by 3-hydroxyacyl-CoA dehydrogenase / enoyl-CoA hydratase / 3-hydroxybutyryl-CoA epimerase: fadJ; 3-hydroxyacyl-CoA dehydrogenase / enoyl-CoA hydratase / 3-hydroxybutyryl-CoA epimerase / enoyl-CoA isomerase: fadB.
(8) 3-Oxotetradecanoyl-CoA <=> Lauroyl-CoA + Acetyl-CoA. Lauroyl-CoA + Acetyl-CoA <=> CoA + 3-Oxotetradecanoyl-CoA (R03858, EC 2.3.1.16). Catalysed by acetyl-CoA acyltransferase: fadA, fadI.
(9) Lauroyl-CoA => 2-trans-Dodecenoyl-CoA. Lauroyl-CoA + FAD <=> 2-trans-Dodecenoyl-CoA + FADH2 (R03857, EC 1.3.8.7, 1.3.99.-). Catalysed by acyl-CoA dehydrogenase: MACH26_28930; acyl-CoA dehydrogenase: fadE2, fadE1.
(10) 2-trans-Dodecenoyl-CoA <=> (S)-3-Hydroxydodecanoyl-CoA. (S)-3-Hydroxydodecanoyl-CoA <=> 2-trans-Dodecenoyl-CoA + H2O (R04170, EC 4.2.1.17). Catalysed by 3-hydroxyacyl-CoA dehydrogenase / enoyl-CoA hydratase / 3-hydroxybutyryl-CoA epimerase: fadJ; 3-hydroxyacyl-CoA dehydrogenase / enoyl-CoA hydratase / 3-hydroxybutyryl-CoA epimerase / enoyl-CoA isomerase: fadB.
(11) (S)-3-Hydroxydodecanoyl-CoA <=> 3-Oxododecanoyl-CoA. (S)-3-Hydroxydodecanoyl-CoA + NAD+ <=> 3-Oxododecanoyl-CoA + NADH + H+ (R04741, EC 1.1.1.35). Catalysed by 3-hydroxyacyl-CoA dehydrogenase / enoyl-CoA hydratase / 3-hydroxybutyryl-CoA epimerase: fadJ; 3-hydroxyacyl-CoA dehydrogenase / enoyl-CoA hydratase / 3-hydroxybutyryl-CoA epimerase / enoyl-CoA isomerase: fadB.
(12) 3-Oxododecanoyl-CoA <=> Decanoyl-CoA + Acetyl-CoA. Decanoyl-CoA + Acetyl-CoA <=> CoA + 3-Oxododecanoyl-CoA (R04742, EC 2.3.1.16). Catalysed by acetyl-CoA acyltransferase: fadA, fadI.
(13) Decanoyl-CoA => trans-Dec-2-enoyl-CoA. Decanoyl-CoA + FAD <=> trans-Dec-2-enoyl-CoA + FADH2 (R04754, EC 1.3.8.7, 1.3.99.-). Catalysed by acyl-CoA dehydrogenase: MACH26_28930; acyl-CoA dehydrogenase: fadE2, fadE1.
(14) trans-Dec-2-enoyl-CoA <=> (S)-Hydroxydecanoyl-CoA. (S)-Hydroxydecanoyl-CoA <=> trans-Dec-2-enoyl-CoA + H2O (R04744, EC 4.2.1.17). Catalysed by 3-hydroxyacyl-CoA dehydrogenase / enoyl-CoA hydratase / 3-hydroxybutyryl-CoA epimerase: fadJ; 3-hydroxyacyl-CoA dehydrogenase / enoyl-CoA hydratase / 3-hydroxybutyryl-CoA epimerase / enoyl-CoA isomerase: fadB.
(15) (S)-Hydroxydecanoyl-CoA <=> 3-Oxodecanoyl-CoA. Reaction R04743.
(16) 3-Oxodecanoyl-CoA <=> Octanoyl-CoA + Acetyl-CoA. Octanoyl-CoA + Acetyl-CoA <=> CoA + 3-Oxodecanoyl-CoA (R03778, EC 2.3.1.16). Catalysed by acetyl-CoA acyltransferase: fadA, fadI.
(17) Octanoyl-CoA => trans-Oct-2-enoyl-CoA. Octanoyl-CoA + FAD <=> trans-Oct-2-enoyl-CoA + FADH2 (R03777, EC 1.3.8.7, 1.3.99.-). Catalysed by acyl-CoA dehydrogenase: MACH26_28930; acyl-CoA dehydrogenase: fadE2, fadE1.
(18) trans-Oct-2-enoyl-CoA <=> (S)-3-Hydroxyoctanoyl-CoA. (S)-3-Hydroxyoctanoyl-CoA <=> trans-Oct-2-enoyl-CoA + H2O (R04746, EC 4.2.1.17). Catalysed by 3-hydroxyacyl-CoA dehydrogenase / enoyl-CoA hydratase / 3-hydroxybutyryl-CoA epimerase: fadJ; 3-hydroxyacyl-CoA dehydrogenase / enoyl-CoA hydratase / 3-hydroxybutyryl-CoA epimerase / enoyl-CoA isomerase: fadB.
(19) (S)-3-Hydroxyoctanoyl-CoA <=> 3-Oxooctanoyl-CoA. (S)-3-Hydroxyoctanoyl-CoA + NAD+ <=> 3-Oxooctanoyl-CoA + NADH + H+ (R04745, EC 1.1.1.35). Catalysed by 3-hydroxyacyl-CoA dehydrogenase / enoyl-CoA hydratase / 3-hydroxybutyryl-CoA epimerase: fadJ; 3-hydroxyacyl-CoA dehydrogenase / enoyl-CoA hydratase / 3-hydroxybutyryl-CoA epimerase / enoyl-CoA isomerase: fadB.
(20) 3-Oxooctanoyl-CoA <=> Hexanoyl-CoA + Acetyl-CoA. Hexanoyl-CoA + Acetyl-CoA <=> CoA + 3-Oxooctanoyl-CoA (R04747, EC 2.3.1.16). Catalysed by acetyl-CoA acyltransferase: fadA, fadI.
(21) Hexanoyl-CoA => trans-Hex-2-enoyl-CoA. Hexanoyl-CoA + FAD <=> trans-Hex-2-enoyl-CoA + FADH2 (R04751, EC 1.3.8.7, 1.3.99.-). Catalysed by acyl-CoA dehydrogenase: MACH26_28930; acyl-CoA dehydrogenase: fadE2, fadE1.
(22) trans-Hex-2-enoyl-CoA <=> (S)-Hydroxyhexanoyl-CoA. (S)-Hydroxyhexanoyl-CoA <=> trans-Hex-2-enoyl-CoA + H2O (R04749, EC 4.2.1.17). Catalysed by 3-hydroxyacyl-CoA dehydrogenase / enoyl-CoA hydratase / 3-hydroxybutyryl-CoA epimerase: fadJ; 3-hydroxyacyl-CoA dehydrogenase / enoyl-CoA hydratase / 3-hydroxybutyryl-CoA epimerase / enoyl-CoA isomerase: fadB.
(23) (S)-Hydroxyhexanoyl-CoA <=> 3-Oxohexanoyl-CoA. (S)-Hydroxyhexanoyl-CoA + NAD+ <=> 3-Oxohexanoyl-CoA + NADH + H+ (R04748, EC 1.1.1.35). Catalysed by 3-hydroxyacyl-CoA dehydrogenase / enoyl-CoA hydratase / 3-hydroxybutyryl-CoA epimerase: fadJ; 3-hydroxyacyl-CoA dehydrogenase / enoyl-CoA hydratase / 3-hydroxybutyryl-CoA epimerase / enoyl-CoA isomerase: fadB.
(24) 3-Oxohexanoyl-CoA <=> Butanoyl-CoA + Acetyl-CoA. Acetyl-CoA + Butanoyl-CoA <=> CoA + 3-Oxohexanoyl-CoA (R01177, EC 2.3.1.16, 2.3.1.9). Catalysed by acetyl-CoA C-acetyltransferase: ivdA (MACH26_23180); acetyl-CoA acyltransferase: fadA, fadI.
(25) Butanoyl-CoA => Crotonoyl-CoA. Butanoyl-CoA + FAD <=> FADH2 + Crotonoyl-CoA (R01175, EC 1.3.8.7, 1.3.99.-). Catalysed by acyl-CoA dehydrogenase: MACH26_28930; acyl-CoA dehydrogenase: fadE2, fadE1.
(26) Crotonoyl-CoA <=> (S)-3-Hydroxybutanoyl-CoA. (S)-3-Hydroxybutanoyl-CoA <=> Crotonoyl-CoA + H2O (R03026, EC 4.2.1.17). Catalysed by 3-hydroxyacyl-CoA dehydrogenase / enoyl-CoA hydratase / 3-hydroxybutyryl-CoA epimerase: fadJ; 3-hydroxyacyl-CoA dehydrogenase / enoyl-CoA hydratase / 3-hydroxybutyryl-CoA epimerase / enoyl-CoA isomerase: fadB.
(27) (S)-3-Hydroxybutanoyl-CoA <=> Acetoacetyl-CoA. (S)-3-Hydroxybutanoyl-CoA + NAD+ <=> Acetoacetyl-CoA + NADH + H+ (R01975, EC 1.1.1.35). Catalysed by 3-hydroxyacyl-CoA dehydrogenase / enoyl-CoA hydratase / 3-hydroxybutyryl-CoA epimerase: fadJ; 3-hydroxyacyl-CoA dehydrogenase / enoyl-CoA hydratase / 3-hydroxybutyryl-CoA epimerase / enoyl-CoA isomerase: fadB.
(28) Acetoacetyl-CoA <=> Acetyl-CoA. 2 Acetyl-CoA <=> CoA + Acetoacetyl-CoA (R00238, EC 2.3.1.16, 2.3.1.9). Catalysed by acetyl-CoA C-acetyltransferase: ivdA; acetyl-CoA acyltransferase: fadA, fadI.

Further reactions
* Hexadecanoic acid <=> Palmitoyl-CoA. ATP + Hexadecanoic acid + CoA <=> AMP + Palmitoyl-CoA + Diphosphate (R01280, EC 6.2.1.3). Catalysed by long-chain-fatty-acid---CoA ligase: fadD (MACH26_15860).
* (S)-3-Hydroxybutanoyl-CoA <=> (R)-3-Hydroxybutanoyl-CoA (R03276, EC 5.1.2.3). Catalysed by 3-hydroxyacyl-CoA dehydrogenase / enoyl-CoA hydratase / 3-hydroxybutyryl-CoA epimerase: fadJ; 3-hydroxyacyl-CoA dehydrogenase / enoyl-CoA hydratase / 3-hydroxybutyryl-CoA epimerase / enoyl-CoA isomerase: fadB.
* Glutaryl-CoA => Crotonoyl-CoA. Glutaryl-CoA + FAD <=> FADH2 + Crotonoyl-CoA + CO2 (R02487, EC 1.3.8.6). Catalysed by glutaryl-CoA dehydrogenase: MACH26_37140.
* cis,cis-3,6-Dodecadienoyl-CoA <=> trans,cis-Lauro-2,6-dienoyl-CoA (R04756, EC 5.3.3.8). Catalysed by 3-hydroxyacyl-CoA dehydrogenase / enoyl-CoA hydratase / 3-hydroxybutyryl-CoA epimerase / enoyl-CoA isomerase: fadB.
* Primary alcohol <=> Aldehyde. Primary alcohol + NAD+ <=> Aldehyde + NADH + H+ (R00623, EC 1.1.1.1). Catalysed by S-(hydroxymethyl)glutathione dehydrogenase / alcohol dehydrogenase: frmA (MACH26_04880).
* Aldehyde <=> Fatty acid. Aldehyde + NAD+ + H2O <=> Fatty acid + NADH + H+ (R00631, EC 1.2.1.3). Catalysed by aldehyde dehydrogenase (NAD+): MACH26_01890.

This pathway is Fatty acid degradation - Planctobacterium marinum.
KEGG pathway pmaw00071
Class: Metabolism > Lipid metabolism

Modules complete in this genome
* beta-Oxidation, acyl-CoA synthesis (M00086)
* beta-Oxidation (M00087)
